Signaling by Hippo

Organism: Danio rerio
Source: Reactome R-DRE-2028269; GO: hippo signaling (GO:0035329)

Inferred computationally, by protein orthology, from the curated human pathway; names of forms and residue numbers follow that pathway's proteins.

Parent pathway: Signaling Pathways

References, PMID: 21233212, 21224387, 20452772, 20951342, 20412773, 11278283, 20868367, 20439427, 20850437, 20598891

Steps, following the curated links (steps without a link are placed after those that make their inputs):

Reaction 1: Phosphorylation of STK3 (MST2) and SAV1 by STK3
Inputs: STK3:SAV1 + 4 ATP
Outputs: p-STK3:p-SAV1 + 4 ADP
Location: cytosol
Enzyme or catalyst: STK3:SAV1, protein serine/threonine kinase activity (active unit: STK3(1-491) (stk3)) (EC 2.7.11.-)
Where:
  STK3:SAV1 = complex of SAV1 dimer, STK3 dimer
  SAV1 dimer = complex of 2 SAV1
  STK3 dimer = complex of 2 STK3(1-491) (stk3)
  p-STK3:p-SAV1 = complex of p-SAV1 dimer, p-STK3 dimer
  p-SAV1 dimer = complex of 2 p-SAV1
  p-SAV1: with phosphorylated residue
  p-STK3 dimer = complex of 2 p-T180-STK3(1-491) (stk3)
  p-T180-STK3(1-491) (stk3): with O-phospho-L-threonine at 180
References, PMID: 16930133, 15109305, 15688006
Leads to: step 4, step 6, step 2

Reaction 2: Cleavage of p-STK3 (p-MST2) by caspase 3
Inputs: p-STK3:p-SAV1
Outputs: p-STK3/N:p-SAV1 + 2 STK3(323-491) (stk3)
Location: cytosol
Enzyme or catalyst: Caspase-3, cysteine-type endopeptidase activity (EC 3.4.22.-)
Where:
  p-STK3/N:p-SAV1 = complex of p-SAV1 dimer, p-STK3/N dimer
  p-STK3/N dimer = complex of 2 p-T180-STK3(1-322) (stk3)
  p-T180-STK3(1-322) (stk3): with O-phospho-L-threonine at 180
  Caspase-3 = complex of 2 CASP3(29-175):CASP3(176-277)
  CASP3(29-175):CASP3(176-277) = complex of casp3a(176-277), casp3a(29-175)
References, PMID: 11278283
Leads to: step 11, step 3

Reaction 3: Phosphorylation of MOB1A and B by p-STK3(MST2)/N
Inputs: MOB1B (mob1ba) + 2 ATP
Outputs: p-T12,T35-MOB1B (mob1ba) + 2 ADP
Location: cytosol
Enzyme or catalyst: p-STK3/N:p-SAV1, protein serine/threonine kinase activity (active unit: p-T180-STK3(1-322) (stk3)) (EC 2.7.11.-)
Where:
  p-T12,T35-MOB1B (mob1ba): with O-phospho-L-threonine at 12, O-phospho-L-threonine at 35
References, PMID: 11278283
Leads to: step 5

Reaction 4: Phosphorylation of MOB1A and B by p-STK3 (p-MST2)
Inputs: MOB1B (mob1ba) + 2 ATP
Outputs: p-T12,T35-MOB1B (mob1ba) + 2 ADP
Location: cytosol
Enzyme or catalyst: p-STK3:p-SAV1, protein serine/threonine kinase activity (active unit: p-T180-STK3(1-491) (stk3)) (EC 2.7.11.-)
References, PMID: 18328708
Leads to: step 5

Reaction 5: Phosphorylated MOB1A proteins associate with LATS proteins
Inputs: LATS + p-T12,T35-MOB1B (mob1ba)
Outputs: LATS:p-MOB
Location: cytosol
Where:
  LATS = any of LATS1, LATS2
  LATS:p-MOB = complex of LATS, p-T12,T35-MOB1B (mob1ba)
References, PMID: 18328708
Leads to: step 11, step 6

Reaction 6: Phosphorylation of LATS1 and 2 by p-STK3 (p-MST2)
Inputs: LATS:p-MOB + 2 ATP
Outputs: 2 ADP + p-LATS:p-MOB
Location: cytosol
Enzyme or catalyst: p-STK3:p-SAV1, protein serine/threonine kinase activity (active unit: p-T180-STK3(1-491) (stk3)) (EC 2.7.11.-)
Where:
  p-LATS:p-MOB = complex of p-LATS, p-T12,T35-MOB1B (mob1ba)
  p-LATS = any of p-S909,T1079-LATS1 (lats1), p-S872,T1041-LATS2 (lats2)
  p-S909,T1079-LATS1 (lats1): with O-phospho-L-serine at 909, O-phospho-L-threonine at 1079
  p-S872,T1041-LATS2 (lats2): with O-phospho-L-serine at 872, O-phospho-L-threonine at 1041
References, PMID: 15688006
Leads to: step 8, step 13, step 7, step 12

Reaction 7: Phosphorylation of WWTR1 (TAZ) by LATS1
Inputs: WWTR1 + ATP
Outputs: phospho-wwtr1 + ADP
Location: cytosol
Enzyme or catalyst: p-LATS1:p-MOB1, protein serine/threonine kinase activity (active unit: p-S909,T1079-LATS1 (lats1)) (EC 2.7.11.-)
Where:
  phospho-wwtr1: with O-phospho-L-serine at 89
  p-LATS1:p-MOB1 = complex of p-S909,T1079-LATS1 (lats1), p-T12,T35-MOB1B (mob1ba)
References, PMID: 20412773
Leads to: step 10

Reaction 8: Phosphorylation of WWTR1 (TAZ) by LATS2
Inputs: WWTR1 + ATP
Outputs: phospho-wwtr1 + ADP
Location: cytosol
Enzyme or catalyst: p-LATS2:p-MOB1, protein serine/threonine kinase activity (active unit: p-S872,T1041-LATS2 (lats2)) (EC 2.7.11.-)
Activated by: Angiomotins
Where:
  p-LATS2:p-MOB1 = complex of p-S872,T1041-LATS2 (lats2), p-T12,T35-MOB1B (mob1ba)
  Angiomotins = any of AMOT-1, AMOTL1, amotl2a
References, PMID: 18227151, 21205866
Leads to: step 10, step 9

Reaction 9: YWHAE (14-3-3 epsilon) dimer binds phosphorylated WWTR1 (TAZ)
Inputs: phospho-wwtr1 + YWHAE dimer
Outputs: p-WWTR1:YWHAE
Location: cytosol
Where:
  YWHAE dimer = complex of 2 ywhae1
  p-WWTR1:YWHAE = complex of phospho-wwtr1, YWHAE dimer
References, PMID: 11118213, 18227151, 17085597

Reaction 10: DVL2 binds phosphorylated WWTR1 (TAZ)
Inputs: phospho-wwtr1 + DVL2
Outputs: p-WWTR1:DVL2
Location: cytosol
Where:
  p-WWTR1:DVL2 = complex of phospho-wwtr1, DVL2
References, PMID: 20412773

Reaction 11: Phosphorylation of LATS1 and 2 by p-STK3 (MST2)/N
Inputs: LATS:p-MOB + 2 ATP
Outputs: 2 ADP + p-LATS:p-MOB
Location: cytosol
Enzyme or catalyst: p-STK3/N:p-SAV1, protein serine/threonine kinase activity (active unit: p-T180-STK3(1-322) (stk3)) (EC 2.7.11.-)
References, PMID: 11278283
Leads to: step 13, step 12

Reaction 12: Phosphorylation of YAP by LATS2
Inputs: YAP1 + ATP
Outputs: phospho-yap1 {O-phospho-L-serine at 127} + ADP
Location: cytosol
Enzyme or catalyst: p-LATS2:p-MOB1, protein serine/threonine kinase activity (active unit: p-S872,T1041-LATS2 (lats2)) (EC 2.7.11.-)
Activated by: Angiomotins
References, PMID: 17974916, 21205866, 21832154
Leads to: step 14

Reaction 13: Phosphorylation of YAP by LATS1
Inputs: YAP1 + 5 ATP
Outputs: phospho-yap1 {O-phospho-L-serine at 61, O-phospho-L-serine at 109, O-phospho-L-serine at 127, O-phospho-L-serine at 164, O-phospho-L-serine at 397} + 5 ADP
Location: cytosol
Enzyme or catalyst: p-LATS1:p-MOB1, protein serine/threonine kinase activity (active unit: p-S909,T1079-LATS1 (lats1)) (EC 2.7.11.-)
References, PMID: 18158288
Leads to: step 14

Reaction 14: YWHAB (14-3-3 beta/alpha) dimer binds phosphorylated YAP1
Inputs: phospho-yap1 {O-phospho-L-serine at 127} + YWHAB dimer
Outputs: p-YAP1:YWHAB
Location: cytosol
Where:
  YWHAB dimer = complex of 2 Homologues of YWHAB
  Homologues of YWHAB = any of ywhaba, ywhabb
  p-YAP1:YWHAB = complex of phospho-yap1 {O-phospho-L-serine at 127}, YWHAB dimer
References, PMID: 17974916, 17085597

Reaction 15: Translocation of WWTR1 (TAZ) to the nucleus
Inputs: WWTR1 [cytosol]
Outputs: WWTR1 [nucleoplasm]
References, PMID: 18227151
Leads on, in another pathway, to: WWTR1 (TAZ) binds TEAD (in YAP1- and WWTR1 (TAZ)-stimulated gene expression); WWTR1 (TAZ), TBX5, and PCAF form a complex (in YAP1- and WWTR1 (TAZ)-stimulated gene expression)

Reaction 16: AMOT proteins bind WWTR1 (TAZ)
Inputs: WWTR1 + Angiomotins
Outputs: AMOT:WWTR1 (TAZ)
Location: cytosol
Where:
  AMOT:WWTR1 (TAZ) = complex of WWTR1, Angiomotins
References, PMID: 21224387

Reaction 17: Translocation of YAP1 to the nucleus
Inputs: YAP1 [cytosol]
Outputs: YAP1 [nucleoplasm]
References, PMID: 18158288
Leads on, in another pathway, to: YAP1 binds TEAD2 (in YAP1- and WWTR1 (TAZ)-stimulated gene expression); YAP1 binds TEAD1 (in YAP1- and WWTR1 (TAZ)-stimulated gene expression)

Reaction 18: AMOT proteins bind YAP1
Inputs: Angiomotins + YAP1
Outputs: AMOT:YAP1
Location: cytosol
Where:
  AMOT:YAP1 = complex of Angiomotins, YAP1
References, PMID: 21224387, 21187284

Reaction 19: KIBRA (WWC1) binds LATS proteins
Inputs: LATS + WWC1
Outputs: KIBRA:LATS
Location: cytosol
Where:
  KIBRA:LATS = complex of LATS, WWC1
References, PMID: 21233212

Participating genes (16): E9QGC4, amot, amotl1, amotl2a, casp3a, dvl2, lats1, lats2, mob1ba, sav1, stk3, wwtr1, yap1, ywhaba, ywhabb, ywhae1